1,6-anhydro-N-acetylmuramate degradation in Hymenobacter aquaticus

Class: Amino-sugar metabolism. Proteins placed by automatic annotation (unreviewed entries).

Member: anhydro-N-acetylmuramic acid kinase (EC 2.7.1.170). Genes: anmK (E5K00_16895, A0A4Z0PWT5)
  1,6-anhydro-N-acetyl-beta-muramate + ATP + H2O = N-acetyl-D-muramate 6-phosphate + ADP + H(+) [RHEA:24952]
